A KEGG organism pathway
Organism: Larimichthys crocea (large yellow croaker) (Eukaryotes > Animals > Fishes > other Teleostei)
Derived from the reference map by orthology, which does not show that the pathway is active here.

Interactions and regulation (reference wiring, genes placed by orthology):
  dchs1b indirectly activates the complex of wwc1 + nf2a/nf2b + frmd6/zgc:172136.
  rassf1 activates stk3.
  stk3 activates lats1/lats2 by phosphorylation.
  lats1/lats2 inhibits yap1/104934526 [YAP1] by phosphorylation.
  rassf6 inhibits stk3.
  csnk1e/104932708 [CSNK1E] indirectly activates the complex of wwc1 + nf2a/nf2b + frmd6/zgc:172136.
  wwc1 indirectly activates the complex of sav1 + stk3.
  rassf2b/rassf4a inhibits stk3.
  wtip/ajuba/limd1a inhibits sav1 and lats1/lats2.
  yap1/104934526 [YAP1] binds tead1a.
  dchs1b indirectly activates the complex of wwc1 + nf2a/nf2b.
  csnk1e/104932708 [CSNK1E] indirectly activates the complex of wwc1 + nf2a/nf2b.
  wwc1 indirectly activates the complex of sav1 + stk3.
  lats1/lats2 inhibits yap1/104934526 [YAP1].

Genes:
  stk3 (104918642): serine/threonine kinase 3 [K04412]
  lats1 (104926141): serine/threonine-protein kinase LATS1 [K08791; EC 2.7.11.1]
  lats2 (104934844): serine/threonine-protein kinase LATS2 [K08791; EC 2.7.11.1]
  csnk1e (104918897): casein kinase I-like [K08960; EC 2.7.11.1]
  104932708: casein kinase I [K08960; EC 2.7.11.1]
  tead1a (104936262): transcriptional enhancer factor TEF-1-like [K09448]
  rassf1 (104925134): Ras association domain-containing protein 1 [K09850]
  rassf1 (104930949): Ras association domain-containing protein 1 [K09850]
  rassf2b (104921641): Ras association domain-containing protein 2/4 [K09851]
  rassf4a (104924286): Ras association domain-containing protein 2/4 [K09851]
  rassf6 (104927705): Ras association domain-containing protein 6 [K09854]
  dchs1b (104925189): protocadherin-16 [K16507]
  wtip (104920759): Wilms tumor protein 1-interacting protein homolog [K16682]
  ajuba (104932905): LIM domain-containing protein ajuba [K16682]
  limd1a (104937896): LIM domain-containing protein 1 [K16682]
  nf2a (104923681): merlin [K16684]
  nf2b (109141654): merlin [K16684]
  wwc1 (104921910): protein KIBRA [K16685]
  sav1 (104937954): scaffold protein salvador [K16686]
  yap1 (104925961): transcriptional coactivator YAP1 [K16687]
  104934526: transcriptional coactivator YAP1 [K16687]
  zgc:172136 (104940203): FERM domain-containing protein 1 [K16821]
  frmd6 (104933204): FERM domain-containing protein 6 [K16822]

This pathway is Hippo signaling pathway - multiple species - Larimichthys crocea (large yellow croaker).
KEGG pathway lco04392
Class: Environmental Information Processing > Signal transduction

Hippo signaling pathways control diverse aspects of cell proliferation, survival, and morphogenesis in eukaryotes. The core organization of these networks is conserved over a billion years of evolution, with related forms described in animals and fungi. In Drosophila and mammals, Hippo/MST co-operate with Mats/Mob1 and Salvador/WW45 to activate Warts/LATS, which negatively regulates Yorkie/YAP. Yorkie/YAP interact with Scalloped/TEAD to promote gene transcriptions and control organ size through the balance between cell proliferation and apoptosis. In C. elegans, WTS-1 YAP-1 EGL-44 axis is conserved and regulates thermotolerance and healthy lifespan. In S. cerevisiae, the LATS-related Dbf2 or Dbf20 kinase in complex with Mob1 controls mitotic exit and cytokinesis, and the Hippo/MST family of kinases, STE-20, modulates Tec1, the putative yeast TEAD ortholog.
